Cell Envelope Biosynthesis in Paraburkholderia xenovorans LB400
Subsystem of EMBL GEMs Paraburkholderia xenovorans LB400, a genome-scale metabolic model of Paraburkholderia xenovorans LB400. It holds 116 reactions and 66 genes.
The model file names no subsystems; reactions are grouped by the subsystem or pathway that their identifiers have in BiGG, VMH, KEGG or MetaCyc, so a group may be only a fragment of its pathway.

reaction | equation | compartment | EC | gene rule | PMID
3-oxoacyl-[acyl-carrier-protein] reductase (n-C4:0) | Acetoacetyl-ACP + H+ + NADPH ⇌ (3R)-3-Hydroxyacyl-[acyl-carrier protein] + NADP+ | cytosol | 1.1.1.100 | WP_007182053.1 or WP_011487472.1 or WP_011487964.1 or WP_011489393.1 or WP_011492235.1 | -
3-hydroxyacyl-[acyl-carrier-protein] dehydratase (n-C4:0) | (3R)-3-Hydroxyacyl-[acyl-carrier protein] → But-2-enoyl-[acyl-carrier protein] + H2O | cytosol | 4.2.1.58 | WP_011488858.1 | -
Enoyl-[acyl-carrier-protein] reductase (NADH) (n-C4:0) | But-2-enoyl-[acyl-carrier protein] + H+ + NADH → Butyryl-ACP (n-C4:0ACP) + NAD+ | cytosol | 2.3.1.- | WP_011486520.1 or WP_011488909.1 or WP_011493237.1 | -
3-oxoacyl-[acyl-carrier-protein] synthase (n-C6:0) | Butyryl-ACP (n-C4:0ACP) + H+ + Malonyl-[acyl-carrier protein] → 3-Oxohexanoyl-[acyl-carrier protein] + Acyl carrier protein + CO2 | cytosol | 2.3.1.86 | WP_011489517.1 or WP_011489518.1 or WP_011489521.1 or WP_011490243.1 or WP_038458611.1 | -
3-oxoacyl-[acyl-carrier-protein] reductase (n-C6:0) | 3-Oxohexanoyl-[acyl-carrier protein] + H+ + NADPH ⇌ (R)-3-Hydroxyhexanoyl-[acyl-carrier protein] + NADP+ | cytosol | 2.3.1.86 | WP_007182053.1 or WP_011487472.1 or WP_011487964.1 or WP_011489393.1 or WP_011492235.1 | -
3-hydroxyacyl-[acyl-carrier-protein] dehydratase (n-C6:0) | (R)-3-Hydroxyhexanoyl-[acyl-carrier protein] → H2O + Trans-Hex-2-enoyl-[acyl-carrier protein] | cytosol | 4.2.1.59 | WP_011488858.1 | -
Enoyl-[acyl-carrier-protein] reductase (NADH) (n-C6:0) | H+ + NADH + Trans-Hex-2-enoyl-[acyl-carrier protein] → Hexanoyl-ACP (n-C6:0ACP) + NAD+ | cytosol | 2.3.1.- | WP_011486520.1 or WP_011488909.1 or WP_011493237.1 | -
3-oxoacyl-[acyl-carrier-protein] synthase (n-C8:0) | H+ + Hexanoyl-ACP (n-C6:0ACP) + Malonyl-[acyl-carrier protein] → 3-Oxooctanoyl-[acyl-carrier protein] + Acyl carrier protein + CO2 | cytosol | 2.3.1.86 | WP_011489517.1 or WP_011489518.1 or WP_011489521.1 or WP_011490243.1 or WP_038458611.1 | -
3-oxoacyl-[acyl-carrier-protein] reductase (n-C8:0) | 3-Oxooctanoyl-[acyl-carrier protein] + H+ + NADPH ⇌ (R)-3-Hydroxyoctanoyl-[acyl-carrier protein] + NADP+ | cytosol | 2.3.1.86 | WP_007182053.1 or WP_011487472.1 or WP_011487964.1 or WP_011489393.1 or WP_011492235.1 | -
3-hydroxyacyl-[acyl-carrier-protein] dehydratase (n-C8:0) | (R)-3-Hydroxyoctanoyl-[acyl-carrier protein] → H2O + Trans-Oct-2-enoyl-[acyl-carrier protein] | cytosol | 4.2.1.59 | WP_011488858.1 | -
Enoyl-[acyl-carrier-protein] reductase (NADH) (n-C8:0) | H+ + NADH + Trans-Oct-2-enoyl-[acyl-carrier protein] → NAD+ + Octanoyl-ACP (n-C8:0ACP) | cytosol | 2.3.1.- | WP_011486520.1 or WP_011488909.1 or WP_011493237.1 | -
3-oxoacyl-[acyl-carrier-protein] synthase (n-C10:0) | H+ + Malonyl-[acyl-carrier protein] + Octanoyl-ACP (n-C8:0ACP) → 3-Oxodecanoyl-[acyl-carrier protein] + Acyl carrier protein + CO2 | cytosol | 2.3.1.86 | WP_011489517.1 or WP_011489518.1 or WP_011489521.1 or WP_011490243.1 or WP_038458611.1 | -
3-oxoacyl-[acyl-carrier-protein] reductase (n-C10:0) | 3-Oxodecanoyl-[acyl-carrier protein] + H+ + NADPH ⇌ (R)-3-Hydroxydecanoyl-[acyl-carrier protein] + NADP+ | cytosol | 2.3.1.86 | WP_007182053.1 or WP_011487472.1 or WP_011487964.1 or WP_011489393.1 or WP_011492235.1 | -
3-hydroxyacyl-[acyl-carrier-protein] dehydratase (n-C10:0) | (R)-3-Hydroxydecanoyl-[acyl-carrier protein] → H2O + Trans-Dec-2-enoyl-[acyl-carrier protein] | cytosol | 4.2.1.59 | WP_011488858.1 | -
Enoyl-[acyl-carrier-protein] reductase (NADH) (n-C10:0) | H+ + NADH + Trans-Dec-2-enoyl-[acyl-carrier protein] → Decanoyl-ACP (n-C10:0ACP) + NAD+ | cytosol | 2.3.1.- | WP_011486520.1 or WP_011488909.1 or WP_011493237.1 | -
3-oxoacyl-[acyl-carrier-protein] synthase (n-C12:0) | Decanoyl-ACP (n-C10:0ACP) + H+ + Malonyl-[acyl-carrier protein] → 3-Oxododecanoyl-[acyl-carrier protein] + Acyl carrier protein + CO2 | cytosol | 2.3.1.86 | WP_011489517.1 or WP_011489518.1 or WP_011489521.1 or WP_011490243.1 or WP_038458611.1 | -
3-oxoacyl-[acyl-carrier-protein] reductase (n-C12:0) | 3-Oxododecanoyl-[acyl-carrier protein] + H+ + NADPH ⇌ (R)-3-Hydroxydodecanoyl-[acyl-carrier protein] + NADP+ | cytosol | 2.3.1.86 | WP_007182053.1 or WP_011487472.1 or WP_011487964.1 or WP_011489393.1 or WP_011492235.1 | -
3-hydroxyacyl-[acyl-carrier-protein] dehydratase (n-C12:0) | (R)-3-Hydroxydodecanoyl-[acyl-carrier protein] → H2O + Trans-Dodec-2-enoyl-[acyl-carrier protein] | cytosol | 4.2.1.59 | WP_011488858.1 | -
Enoyl-[acyl-carrier-protein] reductase (NADH) (n-C12:0) | H+ + NADH + Trans-Dodec-2-enoyl-[acyl-carrier protein] → Dodecanoyl-ACP (n-C12:0ACP) + NAD+ | cytosol | 2.3.1.- | WP_011486520.1 or WP_011488909.1 or WP_011493237.1 | -
3-oxoacyl-[acyl-carrier-protein] synthase (n-C14:0) | Dodecanoyl-ACP (n-C12:0ACP) + H+ + Malonyl-[acyl-carrier protein] → 3-Oxotetradecanoyl-[acyl-carrier protein] + Acyl carrier protein + CO2 | cytosol | 2.3.1.86 | WP_011489517.1 or WP_011489518.1 or WP_011489521.1 or WP_011490243.1 or WP_038458611.1 | -
3-oxoacyl-[acyl-carrier-protein] reductase (n-C14:0) | 3-Oxotetradecanoyl-[acyl-carrier protein] + H+ + NADPH ⇌ (R)-3-Hydroxytetradecanoyl-[acyl-carrier protein] + NADP+ | cytosol | 2.3.1.86 | WP_007182053.1 or WP_011487472.1 or WP_011487964.1 or WP_011489393.1 or WP_011492235.1 | -
3-hydroxyacyl-[acyl-carrier-protein] dehydratase (n-C14:0) | (R)-3-Hydroxytetradecanoyl-[acyl-carrier protein] → H2O + Trans-Tetradec-2-enoyl-[acyl-carrier protein] | cytosol | 4.2.1.59 | WP_011488858.1 | -
Enoyl-[acyl-carrier-protein] reductase (NADH) (n-C14:0) | H+ + NADH + Trans-Tetradec-2-enoyl-[acyl-carrier protein] → Myristoyl-ACP (n-C14:0ACP) + NAD+ | cytosol | 2.3.1.- | WP_011486520.1 or WP_011488909.1 or WP_011493237.1 | -
3-oxoacyl-[acyl-carrier-protein] synthase (n-C16:0) | H+ + Malonyl-[acyl-carrier protein] + Myristoyl-ACP (n-C14:0ACP) → 3-Oxohexadecanoyl-[acyl-carrier protein] + Acyl carrier protein + CO2 | cytosol | 2.3.1.86 | WP_011489517.1 or WP_011489518.1 or WP_011489521.1 or WP_011490243.1 or WP_038458611.1 | -
3-oxoacyl-[acyl-carrier-protein] reductase (n-C16:0) | 3-Oxohexadecanoyl-[acyl-carrier protein] + H+ + NADPH ⇌ R-3-hydroxypalmitoyl-[acyl-carrier protein] + NADP+ | cytosol | 2.3.1.86 | WP_007182053.1 or WP_011487472.1 or WP_011487964.1 or WP_011489393.1 or WP_011492235.1 | -
3-hydroxyacyl-[acyl-carrier-protein] dehydratase (n-C16:0) | R-3-hydroxypalmitoyl-[acyl-carrier protein] → H2O + Trans-Hexadec-2-enoyl-[acyl-carrier protein] | cytosol | 4.2.1.59 | WP_011488858.1 | -
Enoyl-[acyl-carrier-protein] reductase (NADH) (n-C16:0) | H+ + NADH + Trans-Hexadec-2-enoyl-[acyl-carrier protein] → NAD+ + Palmitoyl-ACP (n-C16:0ACP) | cytosol | 1.3.1.9 | WP_011486520.1 or WP_011488909.1 or WP_011493237.1 | -
3-oxoacyl-[acyl-carrier-protein] synthase (n-C18:0) | H+ + Malonyl-[acyl-carrier protein] + Palmitoyl-ACP (n-C16:0ACP) → 3-Oxooctadecanoyl-[acyl-carrier protein] + Acyl carrier protein + CO2 | cytosol | 2.3.1.41 | WP_011489517.1 or WP_011489518.1 or WP_011489521.1 or WP_011490243.1 or WP_038458611.1 | -
3-oxoacyl-[acyl-carrier-protein] reductase (n-C18:0) | 3-Oxooctadecanoyl-[acyl-carrier protein] + H+ + NADPH ⇌ (R)-3-Hydroxyoctadecanoyl-[acyl-carrier protein] + NADP+ | cytosol | 1.1.1.100 | WP_007182053.1 or WP_011487472.1 or WP_011487964.1 or WP_011489393.1 or WP_011492235.1 | -
3-hydroxyacyl-[acyl-carrier-protein] dehydratase (n-C18:0) | (R)-3-Hydroxyoctadecanoyl-[acyl-carrier protein] → H2O + Trans-octadec-2-enoyl-[acyl-carrier protein] | cytosol | 4.2.1.61 | WP_011488858.1 | -
Enoyl-[acyl-carrier-protein] reductase (NADH) (n-C18:0) | H+ + NADH + Trans-octadec-2-enoyl-[acyl-carrier protein] → NAD+ + Octadecanoyl-ACP (n-C18:0ACP) | cytosol | 1.3.1.9 | WP_011486520.1 or WP_011488909.1 or WP_011493237.1 | -
Enoyl-[acyl-carrier-protein] reductase (NADPH) (n-C18:0) | H+ + NADPH + Trans-octadec-2-enoyl-[acyl-carrier protein] → NADP+ + Octadecanoyl-ACP (n-C18:0ACP) | cytosol | 1.3.1.10 | WP_011488909.1 or WP_011493237.1 | -
Acyl-[acyl-carrier-protein] synthetase (n-C14:0) | Acyl carrier protein + ATP + Tetradecanoate (n-C14:0) → AMP + Myristoyl-ACP (n-C14:0ACP) + Diphosphate | cytosol | 6.2.1.20 | WP_011489159.1 | -
Acyl-[acyl-carrier-protein] synthetase  (n-C14:1) | Acyl carrier protein + ATP + Tetradecenoate (n-C14:1) → AMP + Diphosphate + Cis-tetradec-7-enoyl-[acyl-carrier protein] (n-C14:1) | cytosol | 6.2.1.20 | WP_011489159.1 | -
3-oxoacyl-[acyl-carrier-protein] synthase (n-C16:1) | H+ + Malonyl-[acyl-carrier protein] + Cis-tetradec-7-enoyl-[acyl-carrier protein] (n-C14:1) → 3-oxo-cis-palm-9-eoyl-[acyl-carrier protein] + Acyl carrier protein + CO2 | cytosol | 2.3.1.41 | WP_011489517.1 or WP_011489518.1 or WP_011489521.1 or WP_011490243.1 or WP_038458611.1 | -
3-oxoacyl-[acyl-carrier-protein] reductase (n-C16:1) | 3-oxo-cis-palm-9-eoyl-[acyl-carrier protein] + H+ + NADPH → (R)-3-hydroxy-cis-palm-9-eoyl-[acyl-carrier protein] + NADP+ | cytosol | 1.1.1.100 | WP_007182053.1 or WP_011487472.1 or WP_011487964.1 or WP_011489393.1 or WP_011492235.1 | -
3-hydroxyacyl-[acyl-carrier-protein] dehydratase (n-C16:1) | (R)-3-hydroxy-cis-palm-9-eoyl-[acyl-carrier protein] → H2O + Trans-3-cis-9-palmitoleoyl-[acyl-carrier protein] | cytosol | 4.2.1.61 | WP_011488858.1 | -
Enoyl-[acyl-carrier-protein] reductase (NADH) (n-C16:1) | H+ + NADH + Trans-3-cis-9-palmitoleoyl-[acyl-carrier protein] → Cis-hexadec-9-enoyl-[acyl-carrier protein] (n-C16:1) + NAD+ | cytosol | 1.3.1.9 | WP_011486520.1 or WP_011488909.1 or WP_011493237.1 | -
3-oxoacyl-[acyl-carrier-protein] synthase (n-C18:1) | H+ + Cis-hexadec-9-enoyl-[acyl-carrier protein] (n-C16:1) + Malonyl-[acyl-carrier protein] → 3-oxo-cis-vacc-11-enoyl-[acyl-carrier protein] + Acyl carrier protein + CO2 | cytosol | 2.3.1.179 | WP_011489517.1 or WP_011489518.1 or WP_011489521.1 or WP_011490243.1 or WP_038458611.1 | -
3-oxoacyl-[acyl-carrier-protein] reductase (n-C18:1) | 3-oxo-cis-vacc-11-enoyl-[acyl-carrier protein] + H+ + NADPH → (R)-3-hydroxy-cis-vacc-11-enoyl-[acyl-carrier protein] + NADP+ | cytosol | 1.1.1.100 | WP_007182053.1 or WP_011487472.1 or WP_011487964.1 or WP_011489393.1 or WP_011492235.1 | -
3-hydroxyacyl-[acyl-carrier-protein] dehydratase (n-C18:1) | (R)-3-hydroxy-cis-vacc-11-enoyl-[acyl-carrier protein] → H2O + Trans-3-cis-11-vacceoyl-[acyl-carrier protein] | cytosol | 4.2.1.61 | WP_011488858.1 | -
Enoyl-[acyl-carrier-protein] reductase (NADH) (n-C18:1) | H+ + NADH + Trans-3-cis-11-vacceoyl-[acyl-carrier protein] → NAD+ + Cis-octadec-11-enoyl-[acyl-carrier protein] (n-C18:1) | cytosol | 1.3.1.9 | WP_011486520.1 or WP_011488909.1 or WP_011493237.1 | -
Enoyl-[acyl-carrier-protein] reductase (NADPH) (n-C18:1) | H+ + NADPH + Trans-3-cis-11-vacceoyl-[acyl-carrier protein] → NADP+ + Cis-octadec-11-enoyl-[acyl-carrier protein] (n-C18:1) | cytosol | 1.3.1.10 | WP_011488909.1 or WP_011493237.1 | -
Acyl-[acyl-carrier-protein] synthetase  (n-C16:0) | Acyl carrier protein + ATP + Hexadecanoate (n-C16:0) → AMP + Palmitoyl-ACP (n-C16:0ACP) + Diphosphate | cytosol | 6.2.1.20 | WP_011489159.1 | -
Acyl-[acyl-carrier-protein] synthetase  (n-C16:1) | Acyl carrier protein + ATP + Hexadecenoate (n-C16:1) → AMP + Cis-hexadec-9-enoyl-[acyl-carrier protein] (n-C16:1) + Diphosphate | cytosol | - | WP_011489159.1 | -
Acyl-[acyl-carrier-protein] synthetase  (n-C18:1) | Acyl carrier protein + ATP + Octadecenoate (n-C18:1) → AMP + Cis-octadec-11-enoyl-[acyl-carrier protein] (n-C18:1) + Diphosphate | cytosol | - | WP_011489159.1 | -
Acyl-[acyl-carrier-protein] synthetase  (n-C18:0) | Acyl carrier protein + ATP + Octadecanoate (n-C18:0) → AMP + Octadecanoyl-ACP (n-C18:0ACP) + Diphosphate | cytosol | 6.2.1.20 | WP_011489159.1 | -
Acyl-[acyl-carrier-protein] synthetase  (n-C12:0) | Acyl carrier protein + ATP + Dodecanoate (n-C12:0) → AMP + Dodecanoyl-ACP (n-C12:0ACP) + Diphosphate | cytosol | 6.2.1. | WP_011489159.1 | -
Acyl-[acyl-carrier-protein] synthetase  (n-C10:0) | Acyl carrier protein + ATP + Decanoate (n-C10:0) → AMP + Decanoyl-ACP (n-C10:0ACP) + Diphosphate | cytosol | 6.2.1.20 | WP_011489159.1 | -
Fatty-acyl-ACP hydrolase | Decanoyl-ACP (n-C10:0ACP) + H2O → Acyl carrier protein + Decanoate (n-C10:0) + H+ | cytosol | 3.1.2.21 | - | -
Acyl-[acyl-carrier-protein] synthetase  (n-C8:0) | Acyl carrier protein + ATP + Octanoate (n-C8:0) → AMP + Octanoyl-ACP (n-C8:0ACP) + Diphosphate | cytosol | 6.2.1. | WP_011489159.1 | -
Enoyl-[acyl-carrier-protein] reductase (NADPH) (n-C16:1) | H+ + NADPH + Trans-3-cis-9-palmitoleoyl-[acyl-carrier protein] → Cis-hexadec-9-enoyl-[acyl-carrier protein] (n-C16:1) + NADP+ | cytosol | 1.3.1.10 | WP_011488909.1 or WP_011493237.1 | -
Enoyl-[acyl-carrier-protein] reductase (NADPH) (n-C16:0) | H+ + NADPH + Trans-Hexadec-2-enoyl-[acyl-carrier protein] → NADP+ + Palmitoyl-ACP (n-C16:0ACP) | cytosol | 1.3.1.10 | WP_011488909.1 or WP_011493237.1 | -
Enoyl-[acyl-carrier-protein] reductase (NADPH) (n-C14:0) | H+ + NADPH + Trans-Tetradec-2-enoyl-[acyl-carrier protein] → Myristoyl-ACP (n-C14:0ACP) + NADP+ | cytosol | 2.3.1.86 | WP_011488909.1 or WP_011493237.1 | -
Enoyl-[acyl-carrier-protein] reductase (NADPH) (n-C12:0) | H+ + NADPH + Trans-Dodec-2-enoyl-[acyl-carrier protein] → Dodecanoyl-ACP (n-C12:0ACP) + NADP+ | cytosol | 2.3.1.86 | WP_011488909.1 or WP_011493237.1 | -
Enoyl-[acyl-carrier-protein] reductase (NADPH) (n-C10:0) | H+ + NADPH + Trans-Dec-2-enoyl-[acyl-carrier protein] → Decanoyl-ACP (n-C10:0ACP) + NADP+ | cytosol | 2.3.1.86 | WP_011488909.1 or WP_011493237.1 | -
Trans-2-decenoyl-ACP isomerase | Trans-Dec-2-enoyl-[acyl-carrier protein] ⇌ Cis-dec-3-enoyl-[acyl-carrier protein] (n-C10:1) | cytosol | - | - | -
3-oxoacyl-[acyl-carrier-protein] synthase (n-C12:1) | Cis-dec-3-enoyl-[acyl-carrier protein] (n-C10:1) + H+ + Malonyl-[acyl-carrier protein] → 3-oxo-cis-dodec-5-enoyl-[acyl-carrier protein] + Acyl carrier protein + CO2 | cytosol | 2.3.1.41 | WP_011489517.1 or WP_011489518.1 or WP_011489521.1 or WP_011490243.1 or WP_038458611.1 | -
3-oxoacyl-[acyl-carrier-protein] reductase (n-C12:1) | 3-oxo-cis-dodec-5-enoyl-[acyl-carrier protein] + H+ + NADPH → (R)-3-hydroxy-cis-dodec-5-enoyl-[acyl-carrier protein] + NADP+ | cytosol | 1.1.1.100 | WP_007182053.1 or WP_011487472.1 or WP_011487964.1 or WP_011489393.1 or WP_011492235.1 | -
3-hydroxyacyl-[acyl-carrier-protein] dehydratase (n-C12:1) | (R)-3-hydroxy-cis-dodec-5-enoyl-[acyl-carrier protein] → H2O + Trans-3-cis-5-dodecenoyl-[acyl-carrier protein] | cytosol | 4.2.1.61 | WP_011488858.1 | -
Enoyl-[acyl-carrier-protein] reductase (NADH) (n-C12:1) | H+ + NADH + Trans-3-cis-5-dodecenoyl-[acyl-carrier protein] → Cis-dodec-5-enoyl-[acyl-carrier protein] (n-C12:1) + NAD+ | cytosol | 1.3.1.9 | WP_011486520.1 or WP_011488909.1 or WP_011493237.1 | -
3-oxoacyl-[acyl-carrier-protein] synthase (n-C14:1) | Cis-dodec-5-enoyl-[acyl-carrier protein] (n-C12:1) + H+ + Malonyl-[acyl-carrier protein] → 3-oxo-cis-myristol-7-eoyl-[acyl-carrier protein] + Acyl carrier protein + CO2 | cytosol | 2.3.1.41 | WP_011489517.1 or WP_011489518.1 or WP_011489521.1 or WP_011490243.1 or WP_038458611.1 | -
3-oxoacyl-[acyl-carrier-protein] reductase (n-C14:1) | 3-oxo-cis-myristol-7-eoyl-[acyl-carrier protein] + H+ + NADPH → (R)-3-hydroxy-cis-myristol-7-eoyl-[acyl-carrier protein] + NADP+ | cytosol | 1.1.1.100 | WP_007182053.1 or WP_011487472.1 or WP_011487964.1 or WP_011489393.1 or WP_011492235.1 | -
3-hydroxyacyl-[acyl-carrier-protein] dehydratase (n-C14:1) | (R)-3-hydroxy-cis-myristol-7-eoyl-[acyl-carrier protein] → H2O + Trans-3-cis-7-myristoleoyl-[acyl-carrier protein] | cytosol | 4.2.1.61 | WP_011488858.1 | -
Enoyl-[acyl-carrier-protein] reductase (NADH) (n-C14:1) | H+ + NADH + Trans-3-cis-7-myristoleoyl-[acyl-carrier protein] → NAD+ + Cis-tetradec-7-enoyl-[acyl-carrier protein] (n-C14:1) | cytosol | 1.3.1.9 | WP_011486520.1 or WP_011488909.1 or WP_011493237.1 | -
Enoyl-[acyl-carrier-protein] reductase (NADPH) (n-C14:1) | H+ + NADPH + Trans-3-cis-7-myristoleoyl-[acyl-carrier protein] → NADP+ + Cis-tetradec-7-enoyl-[acyl-carrier protein] (n-C14:1) | cytosol | 1.3.1.10 | WP_011488909.1 or WP_011493237.1 | -
Enoyl-[acyl-carrier-protein] reductase (NADPH) (n-C12:1) | H+ + NADPH + Trans-3-cis-5-dodecenoyl-[acyl-carrier protein] → Cis-dodec-5-enoyl-[acyl-carrier protein] (n-C12:1) + NADP+ | cytosol | 1.3.1.10 | WP_011488909.1 or WP_011493237.1 | -
Enoyl-[acyl-carrier-protein] reductase (NADPH) (n-C8:0) | H+ + NADPH + Trans-Oct-2-enoyl-[acyl-carrier protein] → NADP+ + Octanoyl-ACP (n-C8:0ACP) | cytosol | 2.3.1.86 | WP_011488909.1 or WP_011493237.1 | -
Enoyl-[acyl-carrier-protein] reductase (NADPH) (n-C6:0) | H+ + NADPH + Trans-Hex-2-enoyl-[acyl-carrier protein] → Hexanoyl-ACP (n-C6:0ACP) + NADP+ | cytosol | 2.3.1.86 | WP_011488909.1 or WP_011493237.1 | -
Enoyl-[acyl-carrier-protein] reductase (NADPH) (n-C4:0) | But-2-enoyl-[acyl-carrier protein] + H+ + NADPH → Butyryl-ACP (n-C4:0ACP) + NADP+ | cytosol | 2.3.1.86 | WP_011488909.1 or WP_011493237.1 | -
D-alanine-D-alanine ligase (reversible) | 2 D-Alanine + ATP ⇌ ADP + D-Alanyl-D-alanine + H+ + Phosphate | cytosol | 6.3.2.4 | WP_011489915.1 | -
UDP-N-acetylmuramoyl-L-alanyl-D-glutamyl-meso-2,6-diaminopimeloyl-D-alanyl-D-alanine synthetase | D-Alanyl-D-alanine + ATP + UDP-N-acetylmuramoyl-L-alanyl-D-gamma-glutamyl-meso-2,6-diaminopimelate → ADP + H+ + Phosphate + UDP-N-acetylmuramoyl-L-alanyl-D-glutamyl-meso-2,6-diaminopimeloyl-D-alanyl-D-alanine | cytosol | 6.3.2.10 | WP_011489920.1 | -
Phospho-N-acetylmuramoyl-pentapeptide-transferase (meso-2,6-diaminopimelate) | Undecaprenyl phosphate + UDP-N-acetylmuramoyl-L-alanyl-D-glutamyl-meso-2,6-diaminopimeloyl-D-alanyl-D-alanine → Undecaprenyl-diphospho-N-acetylmuramoyl-L-alanyl-D-glutamyl-meso-2,6-diaminopimeloyl-D-alanyl-D-alanine + UMP | cytosol | 2.7.8.13 | WP_007180303.1 | -
UDP-N-acetylglucosamine-N-acetylmuramyl-(pentapeptide)pyrophosphoryl-undecaprenol N-acetylglucosamine transferase | UDP-N-acetyl-D-glucosamine + Undecaprenyl-diphospho-N-acetylmuramoyl-L-alanyl-D-glutamyl-meso-2,6-diaminopimeloyl-D-alanyl-D-alanine → H+ + Undecaprenyl-diphospho-N-acetylmuramoyl-(N-acetylglucosamine)-L-ala-D-glu-meso-2,6-diaminopimeloyl-D-ala-D-ala + UDP | cytosol | 2.4.1.227 | WP_011489917.1 | -
Ethanolamine ammonia-lyase | Ethanolamine → Acetaldehyde + Ammonium | cytosol | 4.3.1.7 | WP_011486416.1 and WP_011486417.1 | -
Fatty-acid-CoA ligase (decanoate transport via vectoral Co-A coupling) | ATP [cytosol] + CoA [cytosol] + Decanoate (n-C10:0) [periplasm] + H+ [periplasm] → AMP [cytosol] + Decanoyl-CoA (n-C10:0CoA) [cytosol] + H+ [cytosol] + Diphosphate [cytosol] | several | - | WP_011487886.1 or WP_011488317.1 or WP_011489129.1 or WP_011489928.1 or WP_011490287.1 or WP_011491429.1 or WP_011493494.1 or WP_011493981.1 | -
Fatty-acid-CoA ligase (dodecanoate transport via vectoral Co-A coupling) | ATP [cytosol] + CoA [cytosol] + Dodecanoate (n-C12:0) [periplasm] + H+ [periplasm] → AMP [cytosol] + Dodecanoyl-CoA (n-C12:0CoA) [cytosol] + H+ [cytosol] + Diphosphate [cytosol] | several | - | WP_011487886.1 or WP_011488317.1 or WP_011489129.1 or WP_011489928.1 or WP_011490287.1 or WP_011491429.1 or WP_011493494.1 or WP_011493981.1 | -
Fatty-acid-CoA ligase (tetradecanoate transport via vectoral Co-A coupling) | ATP [cytosol] + CoA [cytosol] + H+ [periplasm] + Tetradecanoate (n-C14:0) [periplasm] → AMP [cytosol] + H+ [cytosol] + Diphosphate [cytosol] + Tetradecanoyl-CoA (n-C14:0CoA) [cytosol] | several | - | WP_011487886.1 or WP_011488317.1 or WP_011489129.1 or WP_011489928.1 or WP_011490287.1 or WP_011491429.1 or WP_011493494.1 or WP_011493981.1 | -
Fatty-acid-CoA thioesterase (tetradecanoate) | H2O + Tetradecanoyl-CoA (n-C14:0CoA) → CoA + H+ + Tetradecanoate (n-C14:0) | cytosol | 3.1.2.2 | WP_011489428.1 | -
Fatty-acid-CoA ligase (tetradecenoate transport via vectoral Co-A coupling) | ATP [cytosol] + CoA [cytosol] + H+ [periplasm] + Tetradecenoate (n-C14:1) [periplasm] → AMP [cytosol] + H+ [cytosol] + Diphosphate [cytosol] + Tetradecenoyl-CoA (n-C14:1CoA) [cytosol] | several | - | WP_011488317.1 or WP_011489928.1 or WP_011490287.1 or WP_011491429.1 or WP_011493494.1 or WP_011493981.1 | -
Fatty-acid-CoA ligase (hexadecanoate transport via vectoral Co-A coupling) | ATP [cytosol] + CoA [cytosol] + H+ [periplasm] + Hexadecanoate (n-C16:0) [periplasm] → AMP [cytosol] + H+ [cytosol] + Palmitoyl-CoA (n-C16:0CoA) [cytosol] + Diphosphate [cytosol] | several | - | WP_011487886.1 or WP_011488317.1 or WP_011489129.1 or WP_011489928.1 or WP_011490287.1 or WP_011491429.1 or WP_011493494.1 or WP_011493981.1 | -
Fatty-acid-CoA thioesterase (hexadecanoate) | H2O + Palmitoyl-CoA (n-C16:0CoA) → CoA + H+ + Hexadecanoate (n-C16:0) | cytosol | 3.1.2.22 | WP_011489428.1 | -
Fatty-acid-CoA ligase (hexadecenoate transport via vectoral Co-A coupling) | ATP [cytosol] + CoA [cytosol] + H+ [periplasm] + Hexadecenoate (n-C16:1) [periplasm] → AMP [cytosol] + H+ [cytosol] + Hexadecenoyl-CoA (n-C16:1CoA) [cytosol] + Diphosphate [cytosol] | several | - | WP_011488317.1 or WP_011489928.1 or WP_011490287.1 or WP_011491429.1 or WP_011493494.1 or WP_011493981.1 | -
Fatty-acid-CoA thioesterase (hexadecenoate) | H2O + Hexadecenoyl-CoA (n-C16:1CoA) → CoA + H+ + Hexadecenoate (n-C16:1) | cytosol | - | WP_011489428.1 | -
Fatty-acid-CoA ligase (octadecanoate transport via vectoral Co-A coupling) | ATP [cytosol] + CoA [cytosol] + H+ [periplasm] + Octadecanoate (n-C18:0) [periplasm] → AMP [cytosol] + H+ [cytosol] + Diphosphate [cytosol] + Stearoyl-CoA (n-C18:0CoA) [cytosol] | several | - | WP_011488317.1 or WP_011489928.1 or WP_011490287.1 or WP_011491429.1 or WP_011493494.1 or WP_011493981.1 | -
Fatty-acid-CoA ligase (octadecenoate transport via vectoral Co-A coupling) | ATP [cytosol] + CoA [cytosol] + H+ [periplasm] + Octadecenoate (n-C18:1) [periplasm] → AMP [cytosol] + H+ [cytosol] + Octadecenoyl-CoA (n-C18:1CoA) [cytosol] + Diphosphate [cytosol] | several | - | WP_011488317.1 or WP_011489928.1 or WP_011490287.1 or WP_011491429.1 or WP_011493494.1 or WP_011493981.1 | -
Fatty-acid-CoA ligase (hexanoate transport via vectoral Co-A coupling) | ATP [cytosol] + CoA [cytosol] + H+ [periplasm] + Hexanoate (n-C6:0) [periplasm] → AMP [cytosol] + H+ [cytosol] + Hexanoyl-CoA (n-C6:0CoA) [cytosol] + Diphosphate [cytosol] | several | - | WP_011487886.1 or WP_011488317.1 or WP_011489129.1 or WP_011489928.1 or WP_011490287.1 or WP_011491429.1 or WP_011493494.1 or WP_011493981.1 | -
Fatty-acid-CoA ligase (octanoate transport via vectoral Co-A coupling) | ATP [cytosol] + CoA [cytosol] + H+ [periplasm] + Octanoate (n-C8:0) [periplasm] → AMP [cytosol] + H+ [cytosol] + Octanoyl-CoA (n-C8:0CoA) [cytosol] + Diphosphate [cytosol] | several | - | WP_011487886.1 or WP_011488317.1 or WP_011489129.1 or WP_011489928.1 or WP_011490287.1 or WP_011491429.1 or WP_011493494.1 or WP_011493981.1 | -
Fatty-acid-CoA thioesterase (octanoate) | H2O + Octanoyl-CoA (n-C8:0CoA) → CoA + H+ + Octanoate (n-C8:0) | cytosol | - | - | -
Glucosamine-1-phosphate N-acetyltransferase | Acetyl-CoA + D-Glucosamine 1-phosphate → N-Acetyl-D-glucosamine 1-phosphate + CoA + H+ | cytosol | 2.3.1.157 | WP_011486799.1 or WP_011493223.1 or WP_038457206.1 | -
UDP-N-acetylglucosamine diphosphorylase | N-Acetyl-D-glucosamine 1-phosphate + H+ + UTP → Diphosphate + UDP-N-acetyl-D-glucosamine | cytosol | 2.7.7.23 | WP_011486799.1 or WP_011493223.1 or WP_038457206.1 | -
UDP-N-acetylglucosamine 1-carboxyvinyltransferase | Phosphoenolpyruvate + UDP-N-acetyl-D-glucosamine → Phosphate + UDP-N-acetyl-3-O-(1-carboxyvinyl)-D-glucosamine | cytosol | 2.5.1.7 | WP_011489997.1 | -
UDP-N-acetylenolpyruvoylglucosamine reductase | H+ + NADPH + UDP-N-acetyl-3-O-(1-carboxyvinyl)-D-glucosamine → NADP+ + UDP-N-acetylmuramate | cytosol | 1.3.1.98 | WP_011489677.1 | -
UDP-N-acetylmuramoyl-L-alanine synthetase | L-Alanine + ATP + UDP-N-acetylmuramate → ADP + H+ + Phosphate + UDP-N-acetylmuramoyl-L-alanine | cytosol | 6.3.2.8 | WP_011489916.1 | -
UDP-N-acetylmuramoyl-L-alanyl-D-glutamate synthetase | ATP + D-Glutamate + UDP-N-acetylmuramoyl-L-alanine → ADP + H+ + Phosphate + UDP-N-acetylmuramoyl-L-alanyl-D-glutamate | cytosol | 6.3.2.9 | WP_011489919.1 | -
UDP-N-acetylmuramoyl-L-alanyl-D-glutamyl-meso-2,6-diaminopimelate synthetase | Meso-2,6-Diaminoheptanedioate + ATP + UDP-N-acetylmuramoyl-L-alanyl-D-glutamate → ADP + H+ + Phosphate + UDP-N-acetylmuramoyl-L-alanyl-D-gamma-glutamyl-meso-2,6-diaminopimelate | cytosol | 6.3.2.13 | WP_011489921.1 | -
Alpha-D-glucose cytidylyltransferase | CTP + D-Glucose 1-phosphate + H+ ⇌ Diphosphate + CDP-glucose | cytosol | 2.7.7.33 | - | -
CDP glucose 4 6 dehydratase | CDP-glucose → H2O + CDP-4-dehydro-6-deoxy-D-glucose | cytosol | 4.2.1.45 | - | -
CDP 4 dehydro 6 deoxyglucose reductase | H+ + NADH + CDP-4-dehydro-6-deoxy-D-glucose → H2O + NAD+ + CDP-4-dehydro-3-6-dideoxy-D-glucose | cytosol | - | - | -
CDP abequose synthase | H+ + NADH + CDP-4-dehydro-3-6-dideoxy-D-glucose → NAD+ + CDP-abequose | cytosol | - | - | -
Glucose-1-phosphate thymidylyltransferase | DTTP + D-Glucose 1-phosphate + H+ → DTDPglucose + Diphosphate | cytosol | 2.7.7.24 | WP_011486993.1 or WP_011491593.1 or WP_040124452.1 | -
DTDPglucose 4,6-dehydratase | DTDPglucose → DTDP-4-dehydro-6-deoxy-D-glucose + H2O | cytosol | 4.2.1.46 | WP_007178983.1 or WP_011486991.1 or WP_011487014.1 | -
DTDP-4-dehydrorhamnose 3,5-epimerase | DTDP-4-dehydro-6-deoxy-D-glucose → DTDP-4-dehydro-6-deoxy-L-mannose | cytosol | 5.1.3.13 | WP_011486994.1 | -
DTDP-4-dehydrorhamnose reductase | DTDP-4-dehydro-6-deoxy-L-mannose + H+ + NADPH → DTDP-L-rhamnose + NADP+ | cytosol | 1.1.1.133 | WP_011486992.1 | -
UTP-glucose-1-phosphate uridylyltransferase (irreversible) | D-Glucose 1-phosphate + H+ + UTP → Diphosphate + UDPglucose | cytosol | 2.7.7.9 | WP_007176973.1 or WP_007181946.1 or WP_011489182.1 or WP_011494209.1 | -
UDPglucose 6-dehydrogenase | H2O + 2 NAD+ + UDPglucose → 3 H+ + 2 NADH + UDP-D-glucuronate | cytosol | 1.1.1.22 | WP_011489475.1 or WP_011494186.1 | -
Glutamine-fructose-6-phosphate transaminase | D-Fructose 6-phosphate + L-Glutamine → D-Glucosamine 6-phosphate + L-Glutamate | cytosol | 2.6.1.16 | WP_011486679.1 or WP_011490149.1 | -
Phosphoglucosamine mutase | D-Glucosamine 1-phosphate ⇌ D-Glucosamine 6-phosphate | cytosol | 5.4.2.10 | WP_011489247.1 or WP_040123724.1 | -
Glutamate racemase | D-Glutamate ⇌ L-Glutamate | cytosol | 5.1.1.3 | WP_011487555.1 | -
Myo-inositol 1-phosphatase | H2O + 1D-myo-Inositol 1-phosphate → Myo-Inositol + Phosphate | cytosol | 3.1.3.25 | WP_011488923.1 | -
O-antigen Acetyl-Transferase | Acetyl-CoA + Undecaprenyl diphosphate galactose-rhamnose-mannose-abequose → CoA + Undecaprenyl diphosphate galactose-rhamnose-mannose-abequose-acetyl | cytosol | - | - | -
Undecaprenyl-diphosphatase | H2O + Undecaprenyl diphosphate → H+ + Phosphate + Undecaprenyl phosphate | cytosol | - | WP_007181041.1 or WP_011489582.1 or WP_011493136.1 | -
Undecaprenyl-diphosphatase (periplasm) | H2O + Undecaprenyl diphosphate → H+ + Phosphate + Undecaprenyl phosphate | extracellular space | - | WP_007181041.1 | -
GDP-mannose mannosyl hydrolase | GDP-D-mannose + H2O → GDP + H+ + D-Mannose | cytosol | - | WP_011486943.1 or WP_011494185.1 | -
GDP-mannose phyrophosphatase | GDP-D-mannose + H2O → GMP + 2 H+ + D-Mannose 1-phosphate | cytosol | 3.6.1.21 | WP_011491550.1 | -
Mannose-1-phosphate guanylyltransferase (GDP) | GDP + H+ + D-Mannose 1-phosphate → GDP-D-mannose + Phosphate | cytosol | 2.7.7.22 | WP_011488341.1 or WP_011494204.1 | -

Genes: WP_011488858.1, WP_007182053.1, WP_011487472.1, WP_011487964.1, WP_011489393.1, WP_011492235.1, WP_011489517.1, WP_011489518.1, WP_011489521.1, WP_011490243.1, WP_038458611.1, WP_011489159.1, WP_011489915.1, WP_011486520.1, WP_011488909.1, WP_011493237.1, WP_011486416.1, WP_011486417.1, WP_011489428.1, WP_011487886.1, WP_011488317.1, WP_011489129.1, WP_011489928.1, WP_011490287.1, WP_011491429.1, WP_011493494.1, WP_011493981.1, WP_011486799.1, WP_011493223.1, WP_038457206.1, WP_011486993.1, WP_011491593.1, WP_040124452.1, WP_007176973.1, WP_007181946.1, WP_011489182.1, WP_011494209.1, WP_011486943.1, WP_011494185.1, WP_011491550.1, WP_011486679.1, WP_011490149.1, WP_011487555.1, WP_011488341.1, WP_011494204.1, WP_011488923.1, WP_007180303.1, WP_011489247.1, WP_040123724.1, WP_011486994.1, WP_011486992.1, WP_007178983.1, WP_011486991.1, WP_011487014.1, WP_011489921.1, WP_011489997.1, WP_011489917.1, WP_011489919.1, WP_011489916.1, WP_011489677.1, WP_007181041.1, WP_011489582.1, WP_011493136.1, WP_011489475.1, WP_011494186.1, WP_011489920.1